L-threonine biosynthesis in Sodalis praecaptivus

Class: Amino-acid biosynthesis. Proteins placed by automatic annotation (unreviewed entries).

Sub-pathway: L-threonine from L-aspartate
Step 1 of 5: aspartate kinase (EC 2.7.2.4). Genes: lysC (Sant_3884, W0HYB2)
  L-aspartate + ATP = 4-phospho-L-aspartate + ADP [RHEA:23776]
Step 1 of 5: aspartate kinase (EC 2.7.2.4); homoserine dehydrogenase (EC 1.1.1.3). Genes: thrA (Sant_3410, W0I0T6), metL (Sant_3961, W0I2D2)
  L-aspartate + ATP = 4-phospho-L-aspartate + ADP [RHEA:23776]
  L-homoserine + NAD(+) = L-aspartate 4-semialdehyde + NADH + H(+) [RHEA:15757]
  L-homoserine + NADP(+) = L-aspartate 4-semialdehyde + NADPH + H(+) [RHEA:15761]
Step 2 of 5: aspartate-semialdehyde dehydrogenase (EC 1.2.1.11). Genes: asd (Sant_0349, W0HNT4)
  L-aspartate 4-semialdehyde + phosphate + NADP(+) = 4-phospho-L-aspartate + NADPH + H(+) [RHEA:24284]
Step 4 of 5: homoserine kinase (EC 2.7.1.39). Genes: thrB (Sant_3409, W0HX29)
  L-homoserine + ATP = O-phospho-L-homoserine + ADP + H(+) [RHEA:13985]
Step 5 of 5: threonine synthase (EC 4.2.3.1). Genes: thrC (Sant_3408, W0I1P3)
  O-phospho-L-homoserine + H2O = L-threonine + phosphate [RHEA:10840]
